Lipoprotein biosynthesis (signal peptide cleavage) in Actinomadura madurae

Class: Protein modification. Proteins placed by automatic annotation (unreviewed entries).

Other members. Genes: lspA (SAMN04489713_101796, A0A1I4XC94)
